A KEGG organism pathway
Organism: Entomomonas moraniae (Prokaryotes > Bacteria > other Gammaproteobacteria > Entomomonas)
The steps and any description are KEGG's general ones. This genome's genes are matched to them by orthology.

[Genes]
* secY (DM558_13660): preprotein translocase subunit SecY [K03076]
* secE (DM558_14245): preprotein translocase subunit SecE [K03073]
* secG (DM558_07830): preprotein translocase subunit SecG [K03075]
* secD (DM558_08335): protein translocase subunit SecD [K03072]
* DM558_15400: hypothetical protein [K03072]
* secF (DM558_08330): protein translocase subunit SecF [K03074]
* yajC (DM558_08340): preprotein translocase subunit YajC [K03210]
* yidC (DM558_12480): membrane protein insertase YidC [K03217]
* secA (DM558_03580): preprotein translocase subunit SecA [K03070; EC 7.4.2.8]
* secB (DM558_12935): protein-export chaperone SecB [K03071]
* DM558_14760: signal recognition particle protein [K03106; EC 3.6.5.4]
* ffs (DM558_13765): signal recognition particle sRNA small type [K01983]
* ftsY (DM558_13805): signal recognition particle-docking protein FtsY [K03110]
* DM558_08720: hypothetical protein [K03100; EC 3.4.21.89]
* lepB (DM558_08770): signal peptidase I [K03100; EC 3.4.21.89]
* DM558_00170: lipoprotein signal peptidase [K03101; EC 3.4.23.36]

This pathway is Protein export - Entomomonas moraniae.
KEGG pathway emo03060
Class: Genetic Information Processing > Folding, sorting and degradation
